Nucleotide salvage pathway in Risungbinella massiliensis GD1
Subsystem of AGORA2 Risungbinella massiliensis GD1, a genome-scale metabolic model of Risungbinella massiliensis GD1, version 2.01. It holds 4 reactions and 4 genes.

reaction | equation | compartment | EC | gene rule | PMID
ADPT: Adenine Phosphoribosyltransferase | Adenine + 5-Phospho-alpha-D-ribose 1-diphosphate => AMP + Diphosphate | cytosol | 2.4.2.7, 2.4.2.8 | VJ09_RS04835 | -
GUAPRT: Guanine Phosphoribosyltransferase | Guanine + 5-Phospho-alpha-D-ribose 1-diphosphate => GMP + Diphosphate | cytosol | 2.4.2.22, 2.4.2.7, 2.4.2.8 | VJ09_RS11270 | -
HXPRT: Hypoxanthine Phosphoribosyltransferase (Hypoxanthine) | Hypoxanthine + 5-Phospho-alpha-D-ribose 1-diphosphate => IMP + Diphosphate | cytosol | 2.4.2.8 | VJ09_RS11270 | -
UPPRT: uracil phosphoribosyltransferase | 5-Phospho-alpha-D-ribose 1-diphosphate + uracil => Diphosphate + UMP | cytosol | 2.4.2.9 | (VJ09_RS10140 or VJ09_RS15430) and VJ09_RS15430 | -